Organism: Acer truncatum
Source: MapMan bin assignment (PLAZA 5.0)

Maltose transporter (1):
Atru.chr12.1818

Glucose transporter (1):
Atru.chr1.1655

MapMan bin: Carbohydrate metabolism > starch metabolism > degradation > sugar translocation
Identifier: 3.2.3.4
Parent bin: Carbohydrate metabolism > starch metabolism > degradation
Child terms with annotated genes: Carbohydrate metabolism > starch metabolism > degradation > sugar translocation > maltose transporter (MEX) (1); Carbohydrate metabolism > starch metabolism > degradation > sugar translocation > glucose transporter (GlcT) (1)
